# Redox homeostasis > thiol-based redox regulation > thioredoxin activities > X-type thioredoxin

Organism: Physcomitrium patens
Source: MapMan bin assignment (PLAZA 5.0)

Genes assigned to this bin (2):
- LOC112276921 (uncharacterized LOC112276921)
- LOC112285867 (thioredoxin)

Identifier: 10.4.3.4
Parent bin: Redox homeostasis > thiol-based redox regulation > thioredoxin activities
